Jasmonic acid biosynthesis

Organism: Camelina sativa
Source: Plant Reactome R-CST-1119332; GO: jasmonic acid biosynthetic process (GO:0009695)

Inferred computationally, by protein orthology, from the curated rice pathway; names of forms and residue numbers follow that pathway's proteins.

Part of: Hormone signaling, transport, and metabolism

Steps, following the curated links (steps without a link are placed after those that make their inputs):

(1) a phosphatidylcholine+H2O->a 1-acyl-2-lyso-glycerophosphocholine+linolenate
Reaction: PC + H2O -> 1-acylglycerophosphocholine + ALA
Compartment: cytosol
Enzyme or catalyst: Homologues of phospholipase A2 (LOC_OS03G50030.1), A2-type glycerophospholipase activity (EC 3.1.1.4)
Where:
  PC = 1,2-diacyl-sn-glycero-3-phosphocholine
  ALA = alpha-linolenic acid
  Homologues of phospholipase A2 (LOC_OS03G50030.1) = any of Csa15g059780, Csa01g038410, Csa19g040900
Followed by: step 2

(2) O2+linolenate->13-HPOT
Reaction: ALA + O2 -> 13-HPOT
Compartment: cytosol
Enzyme or catalyst: Linoleate 13S-lipoxygenase., linoleate 13S-lipoxygenase activity (EC 1.13.11.12)
Where:
  13-HPOT = (9Z,11E,13S,15Z)-13-hydroperoxyoctadeca-9,11,15-trienoic acid
  Linoleate 13S-lipoxygenase. = any of Homologues of lipoxygenase protein (LOC_OS03G08220.1), Homologues of lipoxygenase (LOC_OS02G10120.1)
  Homologues of lipoxygenase protein (LOC_OS03G08220.1) = any of LOC104740437, LOC104712857, LOC104756072, Csa03g021200, Csa16g035210, Csa07g039620
  Homologues of lipoxygenase (LOC_OS02G10120.1) = any of LOC104790767, LOC104788700, LOC104710269, Csa04g025980, LOC104780363, Csa06g018860

(3) 12-oxophytodienoate reductase
Reaction: NADPH + 12-oxo-cis-10,15-phytodienoate + H+ -> NADP+ + 3-oxo-2-(cis-2'-pentenyl)-cyclopentane-1-octanoate
Compartment: cytosol
Enzyme or catalyst: Homologues of 12-oxophytodienoate reductase (LOC_OS08G35740.1), 12-oxophytodienoate reductase activity (EC 1.3.1.42)
Where:
  12-oxo-cis-10,15-phytodienoate = (15Z)-12-oxophyto-10,15-dienoic acid
  3-oxo-2-(cis-2'-pentenyl)-cyclopentane-1-octanoate = 8-[(1R,2R)-3-oxo-2-{(Z)-pent-2-en-1-yl}cyclopentyl]octanoic acid
  Homologues of 12-oxophytodienoate reductase (LOC_OS08G35740.1) = any of Csa15g058700, LOC104766577, LOC104699268

Genes (18): Csa01g038410, Csa03g021200, Csa04g025980, Csa06g018860, Csa07g039620, Csa15g058700, Csa15g059780, Csa16g035210, Csa19g040900, LOC104699268, LOC104710269, LOC104712857, LOC104740437, LOC104756072, LOC104766577, LOC104780363, LOC104788700, LOC104790767